One subsystem of EMBL GEMs Parageobacillus thermoglucosidasius DSM 2542, a genome-scale metabolic model of Parageobacillus thermoglucosidasius DSM 2542: 4 reactions and 5 genes.
The model file names no subsystems; reactions are grouped by the subsystem or pathway that their identifiers have in BiGG, VMH, KEGG or MetaCyc, so a group may be only a fragment of its pathway.

- NAD+ + R R 2 3 Butanediol <-> H+ + NADH + R Acetoin in the cytosol. R R  butanediol dehydrogenase (EC 1.1.1.4), encoded by BCV53_RS03685.
- ATP + Butyrate (n-C4:0) -> ADP + Butanoyl phosphate in the cytosol. Butyrate kinase (EC 2.7.2.7), encoded by buk.
- Butanoyl-CoA + Phosphate <-> CoA + Butanoyl phosphate in the cytosol. Phosphate butyryltransferase (EC 2.3.1.19), encoded by pta or yqiS.
- CO2 + H2O <-> H+ + Bicarbonate in the cytosol. HCO3 equilibration reaction (EC 4.2.1.1), encoded by BCV53_RS13435 (can also be spontaneous).

Genes: BCV53_RS03685, buk, BCV53_RS13435, pta, yqiS

Subsystem: Butanoate metabolism